Regulon: LOC107413944 targets
Species: Ziziphus jujuba
Database: PlantRegMap
Product: dehydration-responsive element-binding protein 2C
Method: promoter motif matches that lie in conserved elements or pass the FunTFBS conservation filter

Targets with a functional binding site (FunTFBS) (231):
LOC107403424, LOC107403472, LOC107403476, LOC107403551, LOC107403570, LOC107403723, LOC107403942, LOC107404241, LOC107404508, LOC107404562, LOC107404719, LOC107404723, LOC107405136, LOC107405138, LOC107405412, LOC107405524, LOC107406336, LOC107406338, LOC107406617, LOC107406666, LOC107406736, LOC107406758, LOC107406910, LOC107406919, LOC107406940,
LOC107406984, LOC107407327, LOC107407356, LOC107407456, LOC107407667, LOC107410424, LOC107410460, LOC107410539, LOC107410607, LOC107411321, LOC107411381, LOC107411425, LOC107411553, LOC107411790, LOC107411891, LOC107412000, LOC107412110, LOC107412120, LOC107412258, LOC107412325, LOC107412379, LOC107412845, LOC107413064, LOC107413260, LOC107413273,
LOC107413275, LOC107413320, LOC107413812, LOC107413876, LOC107413895, LOC107414130, LOC107414224, LOC107414371, LOC107414512, LOC107414628, LOC107414716, LOC107414734, LOC107414843, LOC107414861, LOC107414872, LOC107415068, LOC107415071, LOC107415214, LOC107415295, LOC107415361, LOC107415651, LOC107415698, LOC107415701, LOC107415835, LOC107415942,
LOC107416045, LOC107416054, LOC107416264, LOC107416524, LOC107416539, LOC107416568, LOC107416749, LOC107417597, LOC107417600, LOC107417669, LOC107417750, LOC107417781, LOC107417835, LOC107417956, LOC107418083, LOC107418447, LOC107418470, LOC107418539, LOC107418541, LOC107418547, LOC107418563, LOC107418587, LOC107418688, LOC107418934, LOC107418954,
LOC107419088, LOC107419186, LOC107419188, LOC107419191, LOC107419320, LOC107419700, LOC107419706, LOC107419713, LOC107419795, LOC107419947, LOC107420003, LOC107420014, LOC107420026, LOC107420040, LOC107420398, LOC107420556, LOC107420605, LOC107420725, LOC107420732, LOC107420741, LOC107421153, LOC107421349, LOC107421552, LOC107421668, LOC107421700,
LOC107422320, LOC107422360, LOC107422391, LOC107422428, LOC107422467, LOC107422747, LOC107423071, LOC107423113, LOC107423244, LOC107423306, LOC107423321, LOC107423422, LOC107423495, LOC107423502, LOC107423559, LOC107423599, LOC107423633, LOC107423733, LOC107423790, LOC107423841, LOC107423952, LOC107424009, LOC107424087, LOC107424088, LOC107424198,
LOC107424314, LOC107424396, LOC107424542, LOC107424710, LOC107424731, LOC107424749, LOC107424910, LOC107424917, LOC107424984, LOC107425216, LOC107425260, LOC107425487, LOC107425679, LOC107425802, LOC107425910, LOC107426091, LOC107426116, LOC107426205, LOC107426427, LOC107426668, LOC107426881, LOC107426947, LOC107426948, LOC107427022, LOC107427067,
LOC107427165, LOC107427190, LOC107427194, LOC107427255, LOC107427626, LOC107427847, LOC107427908, LOC107428433, LOC107428829, LOC107428980, LOC107429042, LOC107429183, LOC107429714, LOC107430113, LOC107430588, LOC107430988, LOC107431218, LOC107431389, LOC107431437, LOC107431727, LOC107431775, LOC107431801, LOC107431823, LOC107432043, LOC107432403,
LOC107432422, LOC107432482, LOC107432657, LOC107432738, LOC107432777, LOC107432878, LOC107432893, LOC107433076, LOC107433236, LOC107433309, LOC107433462, LOC107433628, LOC107433688, LOC107434232, LOC107434264, LOC107434291, LOC107434411, LOC107434561, LOC107434634, LOC107434912, LOC107435215, LOC107435217, LOC107435471, LOC107435717, LOC107435741,
LOC107435824, LOC107435947, TRNAI-UAU, TRNAM-CAU, TRNAQ-CUG, TRNAV-AAC

Targets with a motif in a conserved element (864):
LOC107426779, LOC107405237, LOC107406842, LOC107420570, LOC107407915, LOC107418839, LOC107404137, LOC107431418, LOC107423803, LOC107432225, LOC107425429, LOC107429054, LOC107427685, LOC107413114, LOC107412126, LOC107419036, LOC107404323, LOC107418703, LOC107431711, LOC107415302, LOC107417837, LOC107404313, LOC107432213, LOC107429616, LOC107420180,
LOC107427411, LOC107429679, LOC107424539, LOC107430447, LOC107435830, LOC107422318, LOC107403299, LOC107410575, LOC107411800, LOC107405632, LOC107416997, LOC107420780, LOC107426904, LOC107425783, LOC107432999, LOC107417580, LOC107420955, LOC107424592, LOC107429716, LOC107404340, LOC107424112, LOC107412187, LOC107419427, LOC107427755, LOC107434287,
LOC107433008, LOC107415669, LOC107413786, LOC107410666, TRNAP-UGG, LOC107433712, LOC107431222, LOC107405002, LOC107420225, LOC107426308, LOC107434020, LOC107413015, LOC107433618, LOC107414014, LOC107421435, LOC107423870, LOC107429705, LOC107424934, LOC107411182, LOC107425437, LOC107421258, LOC107413264, LOC107422366, LOC107428053, LOC107415247,
LOC107423087, LOC107414967, LOC107422852, LOC107429846, LOC107418436, LOC107423580, LOC107430006, LOC107411931, LOC107423462, LOC107427997, LOC107435223, LOC107423965, LOC107416167, LOC107435031, LOC107429004, LOC107413612, LOC107405807, LOC107420256, LOC107416132, LOC107422368, LOC107413917, LOC107428633, LOC107420245, LOC107433169, TRNAR-ACG,
LOC107419652, LOC107406069, LOC107407482, LOC107431707, LOC107405837, LOC107423862, LOC107431383, LOC107420539, LOC107420973, LOC107405486, LOC107419358, LOC107420269, LOC107424503, LOC107403997, TRNAG-GCC, LOC107422671, LOC107425318, LOC107424316, LOC107427425, LOC107430856, LOC107411545, LOC107434044, LOC107433728, LOC107424755, LOC107420848,
LOC107425313, LOC107429883, LOC107414893, LOC107412620, LOC107431856, LOC107423397, LOC107418989, LOC107424305, LOC107435558, LOC107426844, LOC107412499, LOC107431459, LOC107434560, LOC107421803, LOC107411849, LOC107404420, LOC107432668, LOC107410540, LOC107435301, LOC107433591, LOC107412313, LOC107413624, LOC107431449, LOC107424215, LOC107410252,
LOC107434537, LOC107414554, LOC107418367, LOC107421089, LOC107405359, LOC107419798, LOC107433357, LOC107423224, LOC107420052, LOC107426473, LOC107434094, LOC107424395, LOC107428080, LOC107404693, LOC107406808, LOC107422350, LOC107414966, LOC107435716, LOC107428214, LOC107417196, LOC107428424, LOC107404660, LOC107421926, LOC107416958, LOC107434236,
LOC107404421, LOC107431635, LOC107424652, LOC107404135, LOC107408254, LOC107411246, LOC107418421, TRNAK-CUU, LOC107424171, LOC107434318, LOC107417674, LOC107426459, LOC107405064, LOC107434707, LOC107420288, LOC107404161, LOC107405772, LOC107411722, LOC107426551, LOC107431769, LOC107430657, LOC107413907, LOC107412032, LOC107418176, LOC107406955,
LOC107413172, LOC107419165, LOC107412471, LOC107431682, LOC107429717, LOC107431070, LOC107416039, LOC107418836, LOC107413232, LOC107435776, LOC107435623, LOC107425200, LOC107420219, LOC107426777, LOC107424347, LOC107425588, LOC107431746, LOC107424140, LOC107412119, LOC107422225, LOC107417621, LOC107421599, LOC107420000, LOC107420096, LOC107425583,
LOC107413715, LOC107407754, LOC107417071, LOC107422772, LOC107425593, LOC107423361, LOC107425012, LOC107421699, LOC107419842, LOC107434277, LOC107413380, LOC107428109, LOC107415724, LOC107429108, LOC107435798, LOC107431188, LOC107415091, LOC107406295, LOC107429517, LOC107422648, LOC107404140, LOC107406073, LOC107420888, LOC107426494, LOC107427130,
LOC107405996, LOC107427444, LOC107413318, LOC107404041, LOC107428652, LOC107407247, LOC107410286, LOC107429065, LOC107432110, LOC107432559, LOC107435920, LOC107421145, TRNAP-CGG, LOC107427798, LOC107423184, LOC107415691, LOC107426796, LOC107419856, LOC107423536, LOC107417905, LOC107405241, LOC107419855, LOC107404611, LOC107410911, LOC107420486,
LOC107423646, LOC107415217, LOC107405419, LOC107405614, LOC107434940, LOC107419992, LOC107406079, LOC107410973, LOC107421902, LOC107432910, LOC107432815, LOC107407124, LOC107415970, LOC107403617, LOC107408292, LOC107433019, LOC107411168, LOC107418112, LOC107413376, LOC107413634, LOC107414857, LOC107413569, LOC107406215, LOC107428958, LOC107415616,
LOC107430343, LOC107425883, LOC107433941, LOC107404802, LOC107424168, LOC107415448, LOC107405603, LOC107416854, LOC107417237, LOC107434209, LOC107418717, LOC107415948, LOC107419881, TRNAW-CCA, LOC107434185, LOC107429438, LOC107435993, LOC107424590, LOC107412551, LOC107434682, TRNAC-GCA, LOC107417802, LOC107404676, LOC107423787, LOC107424600,
LOC107430161, LOC107404287, LOC107426754, LOC107429707, LOC107429640, LOC107405512, LOC107428762, LOC107426292, LOC107424683, LOC107420156, LOC107405125, LOC107418405, LOC107428788, LOC107416187, LOC107421839, LOC107413568, LOC107418732, LOC107428047, LOC107423745, LOC107415692, LOC107415030, LOC107411367, LOC107414357, LOC107426674, LOC107415732,
LOC107419954, LOC107412697, LOC107426624, TRNAG-CCC, LOC107425143, LOC107426217, LOC107435627, LOC107421318, LOC107413884, LOC107425379, LOC107430625, LOC107435703, LOC107418187, LOC107404383, LOC107407444, LOC107416454, LOC107422282, LOC107418013, LOC107432906, LOC107404649, LOC107431537, LOC107425266, LOC107418084, LOC107418536, LOC107415324,
LOC107421313, LOC107417370, LOC107417118, LOC107431567, LOC107422887, LOC107418243, LOC107428505, LOC107406224, LOC107407062, LOC107419850, LOC107412503, LOC107403540, LOC107430349, LOC107410261, LOC107410905, LOC107427232, LOC107427205, LOC107420563, LOC107407341, LOC107430162, LOC107415373, LOC107427113, LOC107432686, LOC107418902, LOC107426030,
LOC107428397, LOC107432017, LOC107420462, LOC107433792, LOC107428765, LOC107407566, LOC107410235, LOC107420174, LOC107424654, LOC107428780, LOC107409425, LOC107414540, LOC107404623, LOC107418883, LOC107416337, LOC107415396, LOC107425063, LOC107422447, LOC107426297, LOC107428919, LOC107411541, LOC107410476, LOC107434504, LOC107424997, LOC107412871,
LOC107404478, LOC107407359, LOC107405526, LOC107405377, LOC107405598, LOC107428727, LOC107421231, LOC107431919, LOC107424919, LOC107431292, LOC107419865, LOC107406929, LOC107420912, LOC107405905, LOC107414569, LOC107418203, LOC107403664, LOC107411120, LOC107404054, LOC107419896, LOC107418072, LOC107425956, LOC107433374, LOC107406861, LOC107413617,
LOC107427066, LOC107413188, LOC107428695, LOC107407026, LOC107412190, LOC107420762, LOC107415195, LOC107426665, LOC107430045, LOC107419590, LOC107427870, LOC107425394, LOC107423681, LOC107416890, LOC107432404, LOC107423291, LOC107414961, LOC107427716, LOC107407271, LOC107428817, LOC107424608, LOC107406837, LOC107422691, LOC107422986, TRNAS-GCU,
TRNAA-UGC, LOC107409763, LOC107424220, LOC107406599, LOC107421342, LOC107403311, LOC107416055, LOC107407257, LOC107433959, LOC107410880, LOC107420027, LOC107412602, LOC107426079, LOC107429222, LOC107412294, LOC107414017, LOC107424150, LOC107424348, LOC107420975, LOC107432423, LOC107432628, LOC107421532, LOC107426574, LOC107429932, LOC107427270,
LOC107434375, LOC107407057, LOC107422530, LOC107432027, LOC107414247, LOC107418677, LOC107425018, LOC107404349, LOC107418799, LOC107435505, LOC107411970, LOC107424185, LOC107424258, LOC107424155, LOC107426339, LOC107414476, LOC107422801, LOC107418638, LOC107419901, LOC107405751, LOC107433825, LOC107434086, LOC107433989, LOC107406742, LOC107422222,
LOC107424195, LOC107434917, LOC107414365, LOC107414468, LOC107415659, LOC107404213, LOC107403982, LOC107414013, LOC107419897, LOC107434057, LOC107423951, LOC107428172, LOC107420933, LOC107418723, LOC107425076, LOC107415422, LOC107434119, LOC107422032, LOC107435928, LOC107426996, LOC107435238, LOC107425133, LOC107423141, LOC107416613, LOC107419681,
LOC107424027, LOC107426249, LOC107407173, LOC107423960, LOC107426710, LOC107429914, LOC107426248, LOC107432062, LOC107422738, LOC107414960, LOC107404772, LOC107427353, LOC107407524, LOC107418632, LOC107425689, LOC107412819, LOC107428487, LOC107404907, LOC107410538, LOC107428073, LOC107428081, LOC107412235, LOC107412818, LOC107420914, LOC107435308,
LOC107422365, LOC107406901, LOC107412245, LOC107420929, LOC107420660, LOC107421732, LOC107428112, LOC107420998, LOC107418479, LOC107414256, LOC107411355, LOC107405296, LOC107435984, LOC107414591, LOC107415130, LOC107424319, LOC107411638, LOC107423060, LOC107434918, LOC107419912, LOC107422448, LOC107408695, LOC107429706, LOC107419808, LOC107434547,
LOC107426571, LOC107416049, LOC107411863, LOC107405349, LOC107427799, LOC107430656, LOC107423407, LOC107419116, LOC107420845, LOC107435378, LOC107424518, LOC107414075, LOC107421705, LOC107431185, LOC107415974, LOC107406195, LOC107411712, LOC107406744, LOC107434617, LOC107435606, LOC107405477, LOC107424951, LOC107410407, LOC107411693, LOC107425658,
LOC107421583, LOC107427697, LOC107425286, LOC107430947, LOC107427902, LOC107432548, LOC107435293, LOC107418366, LOC107417805, LOC107416596, LOC107418370, LOC107403401, LOC107403533, LOC107431415, LOC107423222, LOC107403896, LOC107416774, LOC107420606, LOC107414038, LOC107406992, LOC107426652, LOC107412901, LOC107404626, LOC107422113, LOC107411655,
LOC107414953, LOC107406264, TRNAN-GUU, LOC107434608, LOC107435976, LOC107415646, LOC107407617, LOC107406227, LOC107420795, LOC107435927, LOC107404697, LOC107431354, LOC107424533, LOC107406848, LOC107414555, LOC107433681, LOC107434799, LOC107414794, LOC107433516, LOC107414894, LOC107430948, LOC107435968, LOC107426602, LOC107405281, LOC107430194,
LOC107432410, LOC107425889, LOC107434623, LOC107413546, LOC107432064, LOC107415665, LOC107412777, LOC107420149, LOC107414193, LOC107426857, LOC107431146, LOC107417619, LOC107419070, LOC107432388, LOC107434761, LOC107428395, LOC107419813, LOC107428248, LOC107420129, LOC107431750, LOC107420010, LOC107428670, LOC107433642, LOC107417332, LOC107416895,
LOC107407905, LOC107423549, LOC107424632, LOC107420731, LOC107410262, LOC107424569, LOC107413822, LOC107418674, LOC107426560, LOC107424791, LOC107420931, LOC107411470, LOC107426118, LOC107420841, TRNAR-CCG, LOC107416978, LOC107405712, LOC107406422, LOC107415242, LOC107406339, LOC107404464, LOC107410400, LOC107419958, LOC107419936, LOC107419626,
LOC107428748, LOC107417170, LOC107430664, LOC107424081, LOC107426136, LOC107429542, LOC107419597, LOC107432528, LOC107415888, LOC107429135, LOC107412244, LOC107433246, LOC107407576, LOC107418005, LOC107412639, LOC107420255, LOC107433653, LOC107406182, LOC107428372, LOC107429154, LOC107428763, LOC107427434, LOC107428996, LOC107428425, LOC107412387,
LOC107415736, LOC107422158, LOC107413319, LOC107427027, LOC107416559, LOC107410840, LOC107430939, LOC107430382, LOC107423946, LOC107419329, LOC107423944, LOC107429200, LOC107405484, LOC107433338, LOC107423701, LOC107428420, LOC107431692, LOC107431749, LOC107415348, LOC107412298, LOC107431724, LOC107412953, LOC107405088, LOC107404391, LOC107404545,
LOC107406896, LOC107425633, LOC107414771, LOC107419063, LOC107424606, LOC107435473, LOC107434450, LOC107433056, LOC107419985, LOC107403979, LOC107415911, LOC107417328, LOC107432938, LOC107418379, LOC107420663, LOC107414223, LOC107427451, LOC107411656, LOC107411312, LOC107428384, LOC107416521, LOC107410944, LOC107422388, LOC107425428, LOC107404869,
LOC107419051, LOC107432712, LOC107404350, LOC107419989, LOC107414029, LOC107429757, LOC107428352, LOC107430175, LOC107411473, LOC107407171, LOC107404153, LOC107427925, LOC107407366, LOC107423292, LOC107405322, LOC107430958, LOC107434615, LOC107410298, LOC107433819, LOC107418223, LOC107406993, LOC107411887, LOC107407548, LOC107422351, LOC107426776,
LOC107406815, LOC107431676, LOC107427618, LOC107413652, LOC107417897, LOC107405080, LOC107410776, LOC107415932, LOC107430618, LOC107404615, LOC107429521, LOC107427173, LOC107431559, LOC107433016, LOC107423784, LOC107417738, LOC107428957, LOC107416761, LOC107435967, LOC107432396, LOC107421275, LOC107412598, LOC107428636, LOC107421622, LOC107412114,
LOC107428364, LOC107421796, LOC107434234, LOC107405647, LOC107413685, LOC107428350, LOC107413639, LOC107403831, LOC107403662, LOC107416945, LOC107421554, LOC107427899, LOC107415649, LOC107422948
